Organism: Yersinia ruckeri. Proteins placed by automatic annotation (unreviewed entries).

Member: 3-deoxy-manno-octulosonate-8-phosphatase (EC 3.1.3.45). Genes: kdsC (NCTC10476_02535, A0A085UAR6)
  3-deoxy-alpha-D-manno-2-octulosonate-8-phosphate + H2O = 3-deoxy-alpha-D-manno-oct-2-ulosonate + phosphate [RHEA:11500]
Member: 3-deoxy-8-phosphooctulonate synthase (EC 2.5.1.55). Genes: kdsA (NCTC10476_00543, A0A085U8D9)
  D-arabinose 5-phosphate + phosphoenolpyruvate + H2O = 3-deoxy-alpha-D-manno-2-octulosonate-8-phosphate + phosphate [RHEA:14053]
Member: UDP-glucuronic acid oxidase (UDP-4-keto-hexauronic acid decarboxylating) (EC 1.1.1.305); UDP-4-amino-4-deoxy-L-arabinose formyltransferase (EC 2.1.2.13). Genes: arnA (NCTC10476_00206, A0A0A8VD74)
  UDP-alpha-D-glucuronate + NAD(+) = UDP-beta-L-threo-pentopyranos-4-ulose + CO2 + NADH [RHEA:24702]
  UDP-4-amino-4-deoxy-beta-L-arabinose + (6R)-10-formyltetrahydrofolate = UDP-4-deoxy-4-formamido-beta-L-arabinose + (6S)-5,6,7,8-tetrahydrofolate + H(+) [RHEA:24706]
Member: UDP-4-amino-4-deoxy-L-arabinose aminotransferase (EC 2.6.1.87). Genes: arnB_1 (NCTC10476_00203, A0A0A5HC64)
  UDP-4-amino-4-deoxy-beta-L-arabinose + 2-oxoglutarate = UDP-beta-L-threo-pentopyranos-4-ulose + L-glutamate [RHEA:24710]
Member: 4-deoxy-4-formamido-L-arabinose-phosphoundecaprenol deformylase (EC 3.5.1.n3). Genes: arnD (NCTC10476_00207, A0A0A8VJE4)
  4-deoxy-4-formamido-alpha-L-arabinopyranosyl di-trans,octa-cis-undecaprenyl phosphate + H2O = 4-amino-4-deoxy-alpha-L-arabinopyranosyl di-trans,octa-cis-undecaprenyl phosphate + formate [RHEA:27734]
Member: Kdo2-lipid IVA acyltransferase (EC 2.3.1.241). Genes: htrB_1 (NCTC10476_00679, A0A085UA15)
  an alpha-Kdo-(2->4)-alpha-Kdo-(2->6)-lipid IVA + a fatty acyl-[ACP] = an alpha-Kdo-(2->4)-alpha-Kdo-(2->6)-(acyl)-lipid IVA + holo-[ACP] [RHEA:69396]
Member: acyl-Kdo2-lipid IVA acyltransferase (EC 2.3.1.243). Genes: msbB (NCTC10476_00503, A0A085U8H6)
  an alpha-Kdo-(2->4)-alpha-Kdo-(2->6)-(acyl)-lipid IVA + a fatty acyl-[ACP] = an alpha-Kdo-(2->4)-alpha-Kdo-(2->6)-lipid A + holo-[ACP] [RHEA:69400]
Member: Kdo2-lipid IVA palmitoleoyltransferase (EC 2.3.1.242). Genes: htrB_2 (NCTC10476_02483, A0A085UAW8)
  an alpha-Kdo-(2->4)-alpha-Kdo-(2->6)-lipid IVA + a fatty acyl-[ACP] = an acyl-alpha-Kdo-(2->4)-alpha-Kdo-(2->6)-lipid IVA + holo-[ACP] [RHEA:74287]
Member: Kdo2-lipid A phosphotransferase (EC 2.7.4.29). Genes: yeiU (NCTC10476_03448, A0A0A8VEW4)
  an alpha-Kdo-(2->4)-alpha-Kdo-(2->6)-lipid A + di-trans,octa-cis-undecaprenyl diphosphate = an alpha-D-Kdo-(2->4)-alpha-D-Kdo-(2->6)-lipid A 1-diphosphate + di-trans,octa-cis-undecaprenyl phosphate [RHEA:74291]
Other members. Genes: arnF (NCTC10476_00210, A0A085U7Y5), arnE (NCTC10476_00209, A0A085U7Y6)

Pathway: lipopolysaccharide biosynthesis (bacterial outer membrane biogenesis) in Yersinia ruckeri.
